Malonyl-CoA biosynthesis in Chamaesiphon minutus PCC 6605

Class: Lipid metabolism. Proteins placed by automatic annotation (unreviewed entries).

Sub-pathway: malonyl-CoA from acetyl-CoA
Step 1 of 1: biotin carboxylase (EC 6.3.4.14). Genes: Cha6605_5377 (K9UPZ8)
  N(6)-biotinyl-L-lysyl-[protein] + hydrogencarbonate + ATP = N(6)-carboxybiotinyl-L-lysyl-[protein] + ADP + phosphate + H(+) [RHEA:13501]
Step 1 of 1: acetyl-CoA carboxytransferase (EC 2.1.3.15). Genes: accD (Cha6605_3716, K9UKG1), accA (Cha6605_5416, K9UNS2)
  N(6)-carboxybiotinyl-L-lysyl-[protein] + acetyl-CoA = N(6)-biotinyl-L-lysyl-[protein] + malonyl-CoA [RHEA:54728]
